Organism: Olea europaea
Source: MapMan bin assignment (PLAZA 5.0)

Genes assigned to this bin (2):
- Oeu016245.1
- Oeu026316.2

MapMan bin: Cell cycle organisation > mitosis and meiosis > chromatin condensation > condensin II complex > component CAP-D2B
Identifier: 13.3.1.3.1
Parent bin: Cell cycle organisation > mitosis and meiosis > chromatin condensation > condensin II complex
